Formaldehyde degradation in Salipiger marinus

Class: One-carbon metabolism. Proteins placed by automatic annotation (unreviewed entries).

Sub-pathway: formate from formaldehyde (glutathione route)
Step 1 of 3: S-(hydroxymethyl)glutathione synthase (EC 4.4.1.22). Genes: gfa (SAMN04487993_102386, A0A1G8SBU1)
  S-(hydroxymethyl)glutathione = glutathione + formaldehyde [RHEA:22488]
